EMBL GEMs Paracoccus sanguinis DSM 29303: PHAs Metabolism
Organism: Paracoccus sanguinis DSM 29303
24 reactions and 2 genes.
The model file names no subsystems; reactions are grouped by the subsystem or pathway that their identifiers have in BiGG, VMH, KEGG or MetaCyc, so a group may be only a fragment of its pathway.

1. 3 Hydroxyacyl ACPCoA Transacylase (3HAACOAT100)
   (R)-3-Hydroxydecanoyl-[acyl-carrier protein] + CoA ⇌ Acyl carrier protein + (R)-Hydroxydecanoyl-CoA  (cytosol)

2. 3 Hydroxyacyl ACPCoA Transacylase (3HAACOAT120)
   (R)-3-Hydroxydodecanoyl-[acyl-carrier protein] + CoA ⇌ Acyl carrier protein + (R)-3-Hydroxydodecanoyl-CoA  (cytosol)

3. 3 Hydroxyacyl ACPCoA Transacylase (3HAACOAT140)
   (R)-3-Hydroxytetradecanoyl-[acyl-carrier protein] + CoA ⇌ Acyl carrier protein + (R)-3-hydroxytetradecanoyl-coa  (cytosol)

4. 3 Hydroxyacyl ACPCoA Transacylase (3HAACOAT60)
   (R)-3-Hydroxyhexanoyl-[acyl-carrier protein] + CoA ⇌ Acyl carrier protein + (R)-Hydroxyhexanoyl-CoA  (cytosol)

5. 3 Hydroxyacyl ACPCoA Transacylase (3HAACOAT80)
   (R)-3-Hydroxyoctanoyl-[acyl-carrier protein] + CoA ⇌ Acyl carrier protein + (R)-Hydroxyoctanoyl-CoA  (cytosol)

6. PHAPC80
   (R)-Hydroxyoctanoyl-CoA + Medium-chain length Polyhydroxyalkanoate growing. → CoA + C8:0-Medium-chain length Polyhydroxyalkanoate.  (cytosol)
   Genes: WP_074826740.1

7. DPHAPC80
   CoA + C8:0-Medium-chain length Polyhydroxyalkanoate. → (R)-Hydroxyoctanoyl-CoA + Medium-chain length Polyhydroxyalkanoate growing.  (cytosol)

8. 3R  3 Hydroxyacyl CoANADP oxidoreductase (RHACOAR80), EC 1.1.1.36
   3-Oxooctanoyl-CoA + H+ + NADPH ⇌ NADP+ + (R)-Hydroxyoctanoyl-CoA  (cytosol)
   Genes: WP_036731699.1

9. PHAPC100
   (R)-Hydroxydecanoyl-CoA + Medium-chain length Polyhydroxyalkanoate growing. → CoA + C10:0-Medium-chain length Polyhydroxyalkanoate.  (cytosol)
   Genes: WP_074826740.1

10. DPHAPC100
   CoA + C10:0-Medium-chain length Polyhydroxyalkanoate. → (R)-Hydroxydecanoyl-CoA + Medium-chain length Polyhydroxyalkanoate growing.  (cytosol)

11. 3R  3 Hydroxyacyl CoANADP oxidoreductase (RHACOAR100), EC 1.1.1.36
   3-Oxodecanoyl-CoA + H+ + NADPH ⇌ NADP+ + (R)-Hydroxydecanoyl-CoA  (cytosol)
   Genes: WP_036731699.1

12. PHAPC120
   (R)-3-Hydroxydodecanoyl-CoA + Medium-chain length Polyhydroxyalkanoate growing. → CoA + C12:0-Medium-chain length Polyhydroxyalkanoate.  (cytosol)
   Genes: WP_074826740.1

13. DPHAPC120
   CoA + C12:0-Medium-chain length Polyhydroxyalkanoate. → (R)-3-Hydroxydodecanoyl-CoA + Medium-chain length Polyhydroxyalkanoate growing.  (cytosol)

14. R  Hydroxyacyl CoANADP oxidoreductase (RHACOAR120)
   3-Oxododecanoyl-CoA + H+ + NADPH ⇌ NADP+ + (R)-3-Hydroxydodecanoyl-CoA  (cytosol)
   Genes: WP_036731699.1

15. PHAPC121
   (R)-Hydroxydodecanoyl-5-en-CoA + Medium-chain length Polyhydroxyalkanoate growing. → CoA + C12:1-Medium-chain length Polyhydroxyalkanoate.  (cytosol)
   Genes: WP_074826740.1

16. DPHAPC121
   CoA + C12:1-Medium-chain length Polyhydroxyalkanoate. → (R)-Hydroxydodecanoyl-5-en-CoA + Medium-chain length Polyhydroxyalkanoate growing.  (cytosol)

17. PHAPC140
   (R)-3-hydroxytetradecanoyl-coa + Medium-chain length Polyhydroxyalkanoate growing. → CoA + C14:0-Medium-chain length Polyhydroxyalkanoate.  (cytosol)
   Genes: WP_074826740.1

18. DPHAPC140
   CoA + C14:0-Medium-chain length Polyhydroxyalkanoate. → (R)-3-hydroxytetradecanoyl-coa + Medium-chain length Polyhydroxyalkanoate growing.  (cytosol)

19. 3R  3 Hydroxyacyl CoANADP oxidoreductase (RHACOAR140), EC 1.1.1.36
   3-Oxotetradecanoyl-CoA + H+ + NADPH ⇌ NADP+ + (R)-3-hydroxytetradecanoyl-coa  (cytosol)
   Genes: WP_036731699.1

20. PHAPC141
   (R)-3-hydroxy-cis-myristol-7-eoyl-CoA + Medium-chain length Polyhydroxyalkanoate growing. → CoA + C14:1-Medium-chain length Polyhydroxyalkanoate.  (cytosol)
   Genes: WP_074826740.1

21. DPHAPC141
   CoA + C14:1-Medium-chain length Polyhydroxyalkanoate. → (R)-3-hydroxy-cis-myristol-7-eoyl-CoA + Medium-chain length Polyhydroxyalkanoate growing.  (cytosol)

22. PHAPC60
   (R)-Hydroxyhexanoyl-CoA + Medium-chain length Polyhydroxyalkanoate growing. → CoA + C6:0-Medium-chain length Polyhydroxyalkanoate  (cytosol)
   Genes: WP_074826740.1

23. DPHAPC60
   CoA + C6:0-Medium-chain length Polyhydroxyalkanoate → (R)-Hydroxyhexanoyl-CoA + Medium-chain length Polyhydroxyalkanoate growing.  (cytosol)

24. 3R  3 Hydroxyacyl CoANADP oxidoreductase (RHACOAR60), EC 1.1.1.36
   3-Oxohexanoyl-CoA + H+ + NADPH ⇌ NADP+ + (R)-Hydroxyhexanoyl-CoA  (cytosol)
   Genes: WP_036731699.1